Pathway: Glyoxylate and dicarboxylate metabolism - Phoenix dactylifera (date palm)
KEGG pathway pda00630
Organism: Phoenix dactylifera (date palm) (Eukaryotes > Plants > Monocots > Palm family)
Derived from the reference map by orthology, which does not show that the pathway is active here.
Class: Metabolism > Carbohydrate metabolism

[Photorespiration (module M00532, complete in this genome)]
1. D-Ribulose 1,5-bisphosphate => 2-Phosphoglycolate + 3-Phospho-D-glycerate. D-Ribulose 1,5-bisphosphate + Oxygen <=> 3-Phospho-D-glycerate + 2-Phosphoglycolate (R03140, EC 4.1.1.39). Catalysed by ribulose-bisphosphate carboxylase large chain: rbcL (8890518); ribulose-bisphosphate carboxylase small chain: 103717112, 103712908, 103719573.
2. 2-Phosphoglycolate => Glycolate. 2-Phosphoglycolate + H2O <=> Glycolate + Orthophosphate (R01334, EC 3.1.3.18). Catalysed by phosphoglycolate phosphatase: PGLP2 (103702382), 103717525.
3. Glycolate + Oxygen <=> Glyoxylate + Hydrogen peroxide (R00475, EC 1.1.3.15). Catalysed by (S)-2-hydroxy-acid oxidase: 103705751, 103714819, 103697143, 103699022, 120113291.
4. Hydrogen peroxide => Oxygen. 2 Hydrogen peroxide <=> Oxygen + 2 H2O (R00009, EC 1.11.1.6). Catalysed by catalase: 103698339, 103723193, 103706873, 103708648, 103716593.
5. From the product of step 3: Glyoxylate + L-Glutamate => 2-Oxoglutarate + Glycine. Glycine + 2-Oxoglutarate <=> Glyoxylate + L-Glutamate (R00372, EC 2.6.1.4, 2.6.1.44). Catalysed by alanine-glyoxylate transaminase / serine-glyoxylate transaminase / serine-pyruvate transaminase: AGT (103723389); glutamate--glyoxylate aminotransferase: 103707141, 103717660.
* Alternative to step 5: Glyoxylate => Glycine. L-Alanine + Glyoxylate <=> Pyruvate + Glycine (R00369, EC 2.6.1.44). Catalysed by alanine-glyoxylate transaminase / serine-glyoxylate transaminase / serine-pyruvate transaminase: AGT; glutamate--glyoxylate aminotransferase: 103707141, 103717660.
6. Glycine => L-Serine. 5,10-Methylenetetrahydrofolate + Glycine + H2O <=> Tetrahydrofolate + L-Serine (R00945, EC 2.1.2.1). Catalysed by glycine hydroxymethyltransferase: SHM7 (103701327), 103702634, 103717174, 103719953, 103721738, 103696913.
7. L-Serine + Glyoxylate <=> Hydroxypyruvate + Glycine (R00588, EC 2.6.1.45). Catalysed by alanine-glyoxylate transaminase / serine-glyoxylate transaminase / serine-pyruvate transaminase: AGT.
8. Hydroxypyruvate => D-Glycerate. D-Glycerate + NAD+ <=> Hydroxypyruvate + NADH + H+ (R01388, EC 1.1.1.29, 1.1.1.81). Catalysed by glycerate dehydrogenase: 103721138, 103719601; glyoxylate/hydroxypyruvate reductase: 103702800, 103702799. Alternatively: D-Glycerate + NADP+ <=> Hydroxypyruvate + NADPH + H+ (R01392, EC 1.1.1.79, 1.1.1.81). Catalysed by glyoxylate/hydroxypyruvate reductase: 103702800, 103702799; glyoxylate/succinic semialdehyde reductase: 103715594, GLYR2 (103720146).
9. D-Glycerate => 3-Phospho-D-glycerate. ATP + D-Glycerate <=> ADP + 3-Phospho-D-glycerate (R01514, EC 2.7.1.31). Catalysed by D-glycerate 3-kinase: 103722714, 120106158.
10. From the product of step 7: Glycine => Ammonia. Glycine + Tetrahydrofolate + NAD+ <=> 5,10-Methylenetetrahydrofolate + Ammonia + CO2 + NADH + H+ (R01221, EC 1.4.1.27). Catalysed by glycine cleavage system P protein (glycine dehydrogenase): 103720219, 103712858; dihydrolipoyl dehydrogenase: 103720644, MTLPD2 (103723723), 103719803, 103697276; glycine cleavage system T protein (aminomethyltransferase): 103705586; glycine cleavage system H protein: 103706384, 103713180, 103714030, 120107935.

[Glyoxylate cycle (module M00012, complete in this genome)]
1. Acetyl-CoA + Oxaloacetate <=> Citrate. Citrate + CoA <=> Acetyl-CoA + H2O + Oxaloacetate (R00351, EC 2.3.3.1). Catalysed by citrate synthase: 103702283, 103710265, 103718421, 103723409.
2. Citrate <=> cis-Aconitate. Citrate <=> cis-Aconitate + H2O (R01325, EC 4.2.1.3). Catalysed by aconitate hydratase: 103703821, 103714530, 103717623, 120108381.
3. cis-Aconitate <=> Isocitrate. Isocitrate <=> cis-Aconitate + H2O (R01900, EC 4.2.1.3). Catalysed by aconitate hydratase: 103703821, 103714530, 103717623, 120108381.
4. Isocitrate => Glyoxylate. Isocitrate <=> Succinate + Glyoxylate (R00479, EC 4.1.3.1). Catalysed by isocitrate/methylisocitrate lyase: ICL (103716821).
5. Acetyl-CoA + Glyoxylate <=> (S)-Malate. (S)-Malate + CoA <=> Acetyl-CoA + H2O + Glyoxylate (R00472, EC 2.3.3.9). Catalysed by malate synthase: MLS (103715867).
6. (S)-Malate <=> Oxaloacetate. (S)-Malate + NAD+ <=> Oxaloacetate + NADH + H+ (R00342, EC 1.1.1.37). Catalysed by malate dehydrogenase: 103708443, 103718268; malate dehydrogenase: 103703073, 103705350, 103705712, 103716396, 103718721, 103718807, 103698943.

[Further reactions]
* Acetyl-CoA => Acetoacetyl-CoA. 2 Acetyl-CoA <=> CoA + Acetoacetyl-CoA (R00238, EC 2.3.1.9). Catalysed by acetyl-CoA C-acetyltransferase: 103701964, 103722484.
* Formate <=> CO2. Formate + NAD+ <=> H+ + CO2 + NADH (R00519, EC 1.17.1.9). Catalysed by formate dehydrogenase: FDH (103701979), 103705850, 120113313.
* Oxalate => Oxalyl-CoA. ATP + Oxalate + CoA <=> AMP + Diphosphate + Oxalyl-CoA (R01558, EC 6.2.1.8). Catalysed by oxalate---CoA ligase: AAE3 (103719417).
* Glycolate <=> Glyoxylate. Glycolate + NADP+ <=> Glyoxylate + NADPH + H+ (R00465, EC 1.1.1.79). Catalysed by glyoxylate/hydroxypyruvate reductase: 103702800, 103702799; glyoxylate/succinic semialdehyde reductase: 103715594, GLYR2.
* Glycolate <=> Glyoxylate. Glycolate + NAD+ <=> Glyoxylate + NADH + H+ (R00717, EC 1.1.1.29). Catalysed by glycerate dehydrogenase: 103721138, 103719601.
* L-Glutamate => L-Glutamine. ATP + L-Glutamate + Ammonia <=> ADP + Orthophosphate + L-Glutamine (R00253, EC 6.3.1.2). Catalysed by glutamine synthetase: 103695875, 103699080, 103701116, 103706813, 103716959, 103723350, 120108238.
* L-Glutamine + 2-Oxoglutarate => L-Glutamate. 2 L-Glutamate + 2 Oxidized ferredoxin <=> L-Glutamine + 2-Oxoglutarate + 2 Reduced ferredoxin + 2 H+ (R00021, EC 1.4.7.1). Catalysed by glutamate synthase (ferredoxin): 103716926, 103701654.
* Acetate => Acetyl-CoA. ATP + Acetate + CoA <=> AMP + Diphosphate + Acetyl-CoA (R00235, EC 6.2.1.1). Catalysed by acetyl-CoA synthetase: ACS (103722325), 103723364; acetate/butyrate---CoA ligase: 103704643, 103700954.
* N-Formylderivatives => Formate. Formamide + H2O <=> Formate + Ammonia (R00524, EC 3.5.1.49). Catalysed by formamidase: 103709128.
* N-Formylderivatives => Formate. 10-Formyltetrahydrofolate + H2O <=> Formate + Tetrahydrofolate (R00944, EC 3.5.1.10). Catalysed by formyltetrahydrofolate deformylase: 103717392, 103716541, 120108535.

[Modules complete in this genome]
* Glyoxylate cycle (M00012)
* Glycine cleavage system (M00621)
* Photorespiration (M00532)
